Pathway: Vancomycin resistance - Gimesia fumaroli
KEGG pathway gfm01502
Organism: Gimesia fumaroli (Prokaryotes > Bacteria > Planctomycetota > Gimesia)
Genes are placed on KEGG's reference pathway by orthology. The organism may not use every step.
Class: Human Diseases > Drug resistance: antimicrobial

[Genes]
* ddl (Enr17x_01530): D-alanine--D-alanine ligase Ddl [K01921; EC 6.3.2.4]
* murF (Enr17x_25670): UDP-N-acetylmuramoyl-tripeptide--D-alanyl-D-alanine ligase MurF [K01929; EC 6.3.2.10]
* mraY (Enr17x_25680): Phospho-N-acetylmuramoyl-pentapeptide-transferase MraY [K01000; EC 2.7.8.13]
* murG (Enr17x_25700): UDP-N-acetylglucosamine--N-acetylmuramyl-(pentapeptide) pyrophosphoryl-undecaprenol N-acetylglucosamine transferase MurG [K02563; EC 2.4.1.227]
